Organism: Nothocercus julius. Proteins placed by automatic annotation (unreviewed entries).

Sub-pathway: L-cysteine from L-homocysteine and L-serine
Step 2 of 2: cystathionine gamma-lyase (EC 4.4.1.1); homocysteine desulfhydrase (EC 4.4.1.2). Genes: Cth (NOTJUL_R07626, A0A7K7WBW6)
  L,L-cystathionine + H2O = 2-oxobutanoate + L-cysteine + NH4(+) [RHEA:14005]
  L-cysteine + H2O = hydrogen sulfide + pyruvate + NH4(+) + H(+) [RHEA:24931]
  L-homocysteine + H2O = 2-oxobutanoate + hydrogen sulfide + NH4(+) + H(+) [RHEA:14501]
  L-homoserine = 2-oxobutanoate + NH4(+) [RHEA:24923]
  L-selenocystathionine + H2O = L-selenocysteine + 2-oxobutanoate + NH4(+) [RHEA:31151]

Pathway: L-cysteine biosynthesis (amino-acid biosynthesis) in Nothocercus julius.
